UMP biosynthesis via de novo pathway in Pseudogymnoascus verrucosus

Class: Pyrimidine metabolism. Proteins placed by automatic annotation (unreviewed entries).

Sub-pathway: (S)-dihydroorotate from bicarbonate
Step 2 of 3: aspartate carbamoyltransferase (EC 2.1.3.2); carbamoyl-phosphate synthase (glutamine-hydrolyzing) (EC 6.3.5.5); carbamoyl-phosphate synthase (ammonia) (EC 6.3.4.16); glutaminase (EC 3.5.1.2). Genes: VE01_05943 (A0A1B8GIH2)
  carbamoyl phosphate + L-aspartate = N-carbamoyl-L-aspartate + phosphate + H(+) [RHEA:20013]
  hydrogencarbonate + L-glutamine + 2 ATP + H2O = carbamoyl phosphate + L-glutamate + 2 ADP + phosphate + 2 H(+) [RHEA:18633]
  hydrogencarbonate + NH4(+) + 2 ATP = carbamoyl phosphate + 2 ADP + phosphate + 2 H(+) [RHEA:18029]
  L-glutamine + H2O = L-glutamate + NH4(+) [RHEA:15889]

Sub-pathway: UMP from orotate
Step 1 of 2: orotate phosphoribosyltransferase (EC 2.4.2.10). Genes: URA5 (VE01_01623, A0A1B8GX12)
  orotidine 5'-phosphate + diphosphate = orotate + 5-phospho-alpha-D-ribose 1-diphosphate [RHEA:10380]

Not placed at a step:
Other members. Genes: VE01_06190 (A0A1B8GFS1), URA3 (VE01_00488, A0A2P2SWV6)
